Protein homeostasis > ubiquitin-proteasome system > ubiquitin-fold protein conjugation > Cullin-based ubiquitylation complexes > CUL4-DDB1 E3 ubiquitin ligase complexes > scaffold component CUL4
Carica papaya, MapMan bin assignment (PLAZA 5.0)

Identifier: 19.2.2.8.3.1
Parent bin: Protein homeostasis > ubiquitin-proteasome system > ubiquitin-fold protein conjugation > Cullin-based ubiquitylation complexes > CUL4-DDB1 E3 ubiquitin ligase complexes

Genes assigned to this bin (1):
- Cpa.g.sc166.1
